A KEGG organism pathway
Organism: Python bivittatus (Burmese python) (Eukaryotes > Animals > Reptiles > Squamata)
The steps and any description are KEGG's general ones. This genome's genes are matched to them by orthology.

## Reaction sequence 1
Step 1: L-Glutamate => 4-Aminobutanoate. L-Glutamate <=> 4-Aminobutanoate + CO2 (R00261, EC 4.1.1.15). Catalysed by glutamate decarboxylase: GAD1 (103049112), 103053958, GAD2 (103063935).
Step 2: 4-Aminobutanoate <=> Succinate semialdehyde. 4-Aminobutanoate + 2-Oxoglutarate <=> Succinate semialdehyde + L-Glutamate (R01648, EC 2.6.1.19). Catalysed by 4-aminobutyrate aminotransferase / (S)-3-amino-2-methylpropionate transaminase: ABAT (103048324).
Step 3: Succinate semialdehyde => Succinate. Succinate semialdehyde + NAD+ + H2O <=> Succinate + NADH + H+ (R00713, EC 1.2.1.24). Catalysed by succinate-semialdehyde dehydrogenase: ALDH5A1 (103063078).

## Reaction sequence 2 (genes listed for only part of it)
Step 1: Acetyl-CoA <=> Acetoacetyl-CoA. 2 Acetyl-CoA <=> CoA + Acetoacetyl-CoA (R00238, EC 2.3.1.9). Catalysed by acetyl-CoA C-acetyltransferase: ACAT2 (103056099), ACAT1 (103067641).
Step 2: Acetoacetyl-CoA + Acetyl-CoA => (S)-3-Hydroxy-3-methylglutaryl-CoA. (S)-3-Hydroxy-3-methylglutaryl-CoA + CoA <=> Acetyl-CoA + H2O + Acetoacetyl-CoA (R01978, EC 2.3.3.10). Catalysed by hydroxymethylglutaryl-CoA synthase: HMGCS2 (103052046), HMGCS1 (103057279).
Step 3: (S)-3-Hydroxy-3-methylglutaryl-CoA => Acetoacetate + Acetyl-CoA. (S)-3-Hydroxy-3-methylglutaryl-CoA <=> Acetyl-CoA + Acetoacetate (R01360, EC 4.1.3.4). Catalysed by hydroxymethylglutaryl-CoA lyase: HMGCLL1 (103056557), HMGCL (103067464).
Step 4: Acetoacetate <=> (R)-3-Hydroxybutanoate. (R)-3-Hydroxybutanoate + NAD+ <=> Acetoacetate + NADH + H+ (R01361, EC 1.1.1.30). Catalysed by 3-hydroxybutyrate dehydrogenase: 103051702, BDH1 (103054298).
Step 5: From the product of step 3: Acetoacetate => Acetone. Reaction R01366. No gene is listed for this step.

## Further reactions
  Acetoacetate <=> Acetoacetyl-CoA. Succinyl-CoA + Acetoacetate <=> Succinate + Acetoacetyl-CoA (R00410, EC 2.8.3.5). Catalysed by 3-oxoacid CoA-transferase: OXCT1 (103052512).
  Acetoacetate => Acetoacetyl-CoA. ATP + Acetoacetate + CoA <=> AMP + Diphosphate + Acetoacetyl-CoA (R01357, EC 6.2.1.16). Catalysed by acetoacetyl-CoA synthetase: AACS (103067794).
  Butanoyl-CoA => Crotonoyl-CoA. Butanoyl-CoA + FAD <=> FADH2 + Crotonoyl-CoA (R01175, EC 1.3.8.1). Catalysed by butyryl-CoA dehydrogenase: ACADS (103059584).
  Butanoic acid => Butanoyl-CoA. ATP + Butanoic acid + CoA <=> AMP + Diphosphate + Butanoyl-CoA (R01176, EC 6.2.1.2). Catalysed by medium-chain acyl-CoA synthetase: 103051903, 103052141, 103052383, ACSM3 (103064756), 103065469.
  Crotonoyl-CoA <=> (S)-3-Hydroxybutanoyl-CoA. (S)-3-Hydroxybutanoyl-CoA <=> Crotonoyl-CoA + H2O (R03026, EC 4.2.1.17). Catalysed by enoyl-CoA hydratase: ECHS1 (103058375); enoyl-CoA hydratase / 3-hydroxyacyl-CoA dehydrogenase / 3,2-trans-enoyl-CoA isomerase: EHHADH (103052873); enoyl-CoA hydratase / long-chain 3-hydroxyacyl-CoA dehydrogenase: HADHA (103053277).
  (S)-3-Hydroxybutanoyl-CoA <=> Acetoacetyl-CoA. (S)-3-Hydroxybutanoyl-CoA + NAD+ <=> Acetoacetyl-CoA + NADH + H+ (R01975, EC 1.1.1.35). Catalysed by 3-hydroxyacyl-CoA dehydrogenase: HADH (103064897); enoyl-CoA hydratase / 3-hydroxyacyl-CoA dehydrogenase / 3,2-trans-enoyl-CoA isomerase: EHHADH.
  2-Oxoglutarate => 2-Hydroxyglutarate. 2-Hydroxyglutarate + FAD <=> 2-Oxoglutarate + FADH2 (R03534, EC 1.1.99.2). Catalysed by 2-hydroxyglutarate dehydrogenase: L2HGDH (103059564).

Name of this pathway: Butanoate metabolism - Python bivittatus (Burmese python)
KEGG pathway pbi00650
Class: Metabolism > Carbohydrate metabolism

## Modules complete in this genome
  GABA (gamma-Aminobutyrate) shunt (M00027)
